Pyridoxine 5'-phosphate biosynthesis in Lampropedia puyangensis

Class: Cofactor biosynthesis. Proteins placed by automatic annotation (unreviewed entries).

Sub-pathway: pyridoxine 5'-phosphate from D-erythrose 4-phosphate
Step 3 of 5: phosphoserine transaminase (EC 2.6.1.52). Genes: serC (E9531_14310, A0A4S8EXY5)
  O-phospho-L-serine + 2-oxoglutarate = 3-phosphooxypyruvate + L-glutamate [RHEA:14329]
  4-(phosphooxy)-L-threonine + 2-oxoglutarate = (R)-3-hydroxy-2-oxo-4-phosphooxybutanoate + L-glutamate [RHEA:16573]
